# Nucleotide excision repair - Nocardioides aromaticivorans
KEGG pathway naro03420
Organism: Nocardioides aromaticivorans (Prokaryotes > Bacteria > Actinomycetota > Nocardioides)
Projected from a reference pathway through KEGG orthologs, so not all of it need apply to this organism.
Class: Genetic Information Processing > Replication and repair

Nucleotide excision repair (NER) is a mechanism to recognize and repair bulky DNA damage caused by compounds, environmental carcinogens, and exposure to UV-light. In humans hereditary defects in the NER pathway are linked to at least three diseases: xeroderma pigmentosum (XP), Cockayne syndrome (CS), and trichothiodystrophy (TTD). The repair of damaged DNA involves at least 30 polypeptides within two different sub-pathways of NER known as transcription-coupled repair (TCR-NER) and global genome repair (GGR-NER). TCR refers to the expedited repair of lesions located in the actively transcribed strand of genes by RNA polymerase II (RNAP II). In GGR-NER the first step of damage recognition involves XPC-hHR23B complex together with XPE complex (in prokaryotes, uvrAB complex). The following steps of GGR-NER and TCR-NER are similar.

## Genes
mfd (CFH99_07180): transcription-repair coupling factor [K03723; EC 5.6.2.4]
CFH99_13195: excinuclease ABC subunit A [K03701]
CFH99_11540: excinuclease ABC subunit B [K03702]
CFH99_13175: excinuclease ABC subunit C [K03703]
CFH99_08820: DNA helicase UvrD [K03657; EC 5.6.2.4]
CFH99_08845: ATP-dependent DNA helicase [K03657; EC 5.6.2.4]
pcrA (CFH99_19105): DNA helicase PcrA [K03657; EC 5.6.2.4]
CFH99_11035: DNA polymerase I [K02335; EC 2.7.7.7]
CFH99_17890: DNA ligase (NAD(+)) LigA [K01972; EC 6.5.1.2]
CFH99_20025: helicase [K10843; EC 5.6.2.4]
